EMBL GEMs Bacillus trypoxylicola KCTC 13244: Threonine and Lysine Metabolism
Organism: Bacillus trypoxylicola KCTC 13244
13 reactions and 18 genes.
The model file names no subsystems; reactions are grouped by the subsystem or pathway that their identifiers have in BiGG, VMH, KEGG or MetaCyc, so a group may be only a fragment of its pathway.

- L-Aspartate + ATP <=> 4-Phospho-L-aspartate + ADP in the cytosol. Aspartate kinase (EC 2.7.2.4), encoded by WP_061947245.1 or WP_061948457.1 or WP_061948538.1.
- L-Aspartate 4-semialdehyde + NADP+ + Phosphate <=> 4-Phospho-L-aspartate + H+ + NADPH in the cytosol. Aspartate-semialdehyde dehydrogenase (EC 1.2.1.11), encoded by WP_061947246.1.
- L-Homoserine + NADP+ <=> L-Aspartate 4-semialdehyde + H+ + NADPH in the cytosol. Homoserine dehydrogenase (NADPH) (EC 1.1.1.3), encoded by WP_061947842.1 or WP_061948244.1 or WP_061949222.1.
- L-Aspartate 4-semialdehyde + Pyruvate => 2,3-Dihydrodipicolinate + H+ + 2 H2O in the cytosol. Dihydrodipicolinate synthase, encoded by WP_061949115.1 or WP_061950305.1.
- 2,3-Dihydrodipicolinate + H+ + NADPH => NADP+ + 2,3,4,5-Tetrahydrodipicolinate in the cytosol. Dihydrodipicolinate reductase (NADPH) (EC 1.3.1.26), encoded by WP_061948116.1.
- H2O + Succinyl-CoA + 2,3,4,5-Tetrahydrodipicolinate => CoA + N-Succinyl-2-L-amino-6-oxoheptanedioate in the cytosol. Tetrahydrodipicolinate succinylase (EC 2.3.1.117), encoded by WP_061949789.1.
- 2-Oxoglutarate + N-Succinyl-LL-2,6-diaminoheptanedioate <=> L-Glutamate + N-Succinyl-2-L-amino-6-oxoheptanedioate in the cytosol. Succinyldiaminopimelate transaminase (EC 2.6.1.17), no gene assigned.
- ATP + L-Homoserine => ADP + H+ + O-Phospho-L-homoserine in the cytosol. Homoserine kinase (EC 2.7.1.39), encoded by WP_061947840.1.
- H2O + O-Phospho-L-homoserine => Phosphate + L-Threonine in the cytosol. Threonine synthase (EC 4.2.3.1), encoded by WP_061947841.1.
- H2O + N-Succinyl-LL-2,6-diaminoheptanedioate => LL-2,6-Diaminoheptanedioate + Succinate in the cytosol. Succinyl-diaminopimelate desuccinylase (EC 3.5.1.18), encoded by WP_061947056.1 or WP_061948271.1.
- LL-2,6-Diaminoheptanedioate <=> Meso-2,6-Diaminoheptanedioate in the cytosol. Diaminopimelate epimerase (EC 5.1.1.7), encoded by WP_061947838.1.
- Meso-2,6-Diaminoheptanedioate + H+ => CO2 + L-Lysine in the cytosol. Diaminopimelate decarboxylase (EC 4.1.1.20), encoded by WP_061948880.1.
- H+ + L-Lysine => 1,5-Diaminopentane + CO2 in the cytosol. Lysine decarboxylase (EC 4.1.1.18), encoded by WP_061947959.1.

Genes: WP_061947246.1, WP_061947245.1, WP_061948457.1, WP_061948538.1, WP_061948880.1, WP_061947838.1, WP_061948116.1, WP_061949115.1, WP_061950305.1, WP_061947842.1, WP_061948244.1, WP_061949222.1, WP_061947840.1, WP_061947959.1, WP_061947056.1, WP_061948271.1, WP_061949789.1, WP_061947841.1